Pathway: Ribosome biogenesis in eukaryotes - Bos indicus (zebu cattle)
KEGG pathway biu03008
Organism: Bos indicus (zebu cattle) (Eukaryotes > Animals > Mammals > Artiodactyla)
Projected from a reference pathway through KEGG orthologs, so not all of it need apply to this organism.
Class: Genetic Information Processing > Translation

Genes
* POP1 (109568592): ribonucleases P/MRP protein subunit POP1 [K01164; EC 3.1.26.5]
* CSNK2A1 (109567333): casein kinase II subunit alpha [K03097; EC 2.7.11.1]
* CSNK2A2 (109572558): casein kinase II subunit alpha' isoform X1 [K03097; EC 2.7.11.1]
* CSNK2B (109577169): casein kinase II subunit beta [K03115]
* EIF6 (109567398): eukaryotic translation initiation factor 6 [K03264]
* POP5 (109571203): ribonuclease P/MRP protein subunit POP5 [K03537; EC 3.1.26.5]
* POP4 (109572843): ribonuclease P protein subunit p29 [K03538; EC 3.1.26.5]
* RPP30 (109553106): ribonuclease P protein subunit p30 [K03539; EC 3.1.26.5]
* DROSHA (109574936): ribonuclease 3 isoform X1 [K03685; EC 3.1.26.3]
* GTPBP4 (109568104): nucleolar GTP-binding protein 1 isoform X1 [K06943]
* RIOK1 (109577207): serine/threonine-protein kinase RIO1 isoform X1 [K07178; EC 2.7.11.1]
* RIOK2 (109562351): serine/threonine-protein kinase RIO2 [K07179; EC 2.7.11.1]
* NMD3 (109558625): 60S ribosomal export protein NMD3 [K07562]
* 109562689: GTP-binding nuclear protein Ran-like [K07936]
* RAN (109571399): GTP-binding nuclear protein Ran [K07936]
* RCL1 (109562907): RNA 3'-terminal phosphate cyclase-like protein [K11108]
* GAR1 (109560252): H/ACA ribonucleoprotein complex subunit 1 [K11128]
* NHP2 (109561920): H/ACA ribonucleoprotein complex subunit 2 [K11129]
* NOP10 (109564893): H/ACA ribonucleoprotein complex subunit 3 [K11130]
* NOB1 (109572483): RNA-binding protein NOB1 [K11883]
* XRN1 (109559563): 5'-3' exoribonuclease 1 isoform X1 [K12618; EC 3.1.13.-]
* XRN2 (109568047): 5'-3' exoribonuclease 2 isoform X1 [K12619; EC 3.1.13.-]
* SNU13 (109559866): NHP2-like protein 1 [K12845]
* REXO2 (109569879): oligoribonuclease, mitochondrial [K13288; EC 3.1.-.-]
* NXF1 (109554394): nuclear RNA export factor 1 [K14284]
* 109554829: LOW QUALITY PROTEIN: nuclear RNA export factor 3-like [K14284]
* 109554900: nuclear RNA export factor 3-like [K14284]
* 109555062: nuclear RNA export factor 3-like [K14284]
* NXT2 (109555445): NTF2-related export protein 2 isoform X1 [K14285]
* NXT1 (109568054): NTF2-related export protein 1 [K14285]
* XPO1 (109566195): exportin-1 [K14290]
* NAT10 (109569775): RNA cytidine acetyltransferase isoform X1 [K14521; EC 2.3.1.-]
* RPP38 (109574961): LOW QUALITY PROTEIN: ribonuclease P protein subunit p38 [K14523; EC 3.1.26.5]
* RPP25L (109563191): ribonuclease P protein subunit p25-like protein [K14525; EC 3.1.26.5]
* RPP25 (109575756): ribonuclease P protein subunit p25 [K14525; EC 3.1.26.5]
* 109556526: ribonuclease P protein subunit p20-like [K14527; EC 3.1.26.5]
* POP7 (109578756): ribonuclease P protein subunit p20 [K14527; EC 3.1.26.5]
* RPP40 (109577313): ribonuclease P protein subunit p40 [K14530; EC 3.1.26.5]
* EFL1 (109575168): elongation factor-like GTPase 1 [K14536; EC 3.6.5.-]
* 109575502: elongation factor-like GTPase 1 [K14536; EC 3.6.5.-]
* GNL2 (109556488): nucleolar GTP-binding protein 2 [K14537]
* GNL3L (109555157): guanine nucleotide-binding protein-like 3-like protein [K14538]
* GNL3 (109576016): guanine nucleotide-binding protein-like 3 isoform X1 [K14538]
* LSG1 (109556420): large subunit GTPase 1 homolog [K14539; EC 3.6.1.-]
* NOL6 (109563177): nucleolar protein 6 [K14544]
* RRP7A (109559884): ribosomal RNA-processing protein 7 homolog A isoform X1 [K14545]
* WDR43 (109566259): WD repeat-containing protein 43 [K14546]
* UTP4 (109572272): U3 small nucleolar RNA-associated protein 4 homolog [K14548]
* UTP15 (109574912): U3 small nucleolar RNA-associated protein 15 homolog [K14549]
* HEATR1 (109553896): HEAT repeat-containing protein 1 [K14550]
* WDR75 (109565651): WD repeat-containing protein 75 [K14552]
* UTP18 (109573779): U3 small nucleolar RNA-associated protein 18 homolog [K14553]
* TBL3 (109578673): transducin beta-like protein 3 [K14555]
* WDR3 (109555863): WD repeat-containing protein 3 [K14556]
* UTP6 (109574046): U3 small nucleolar RNA-associated protein 6 homolog [K14557]
* PWP2 (109561104): periodic tryptophan protein 2 homolog [K14558]
* MPHOSPH10 (109575579): U3 small nucleolar ribonucleoprotein protein MPP10 [K14559]
* IMP3 (109575644): U3 small nucleolar ribonucleoprotein protein IMP3 [K14560]
* IMP4 (109565063): U3 small nucleolar ribonucleoprotein protein IMP4 [K14561]
* TCOF1 (109562202): treacle protein isoform X1 [K14562]
* FBLL1 (109562284): rRNA/tRNA 2'-O-methyltransferase fibrillarin-like protein 1 [K14563; EC 2.1.1.-]
* FBL (109572467): rRNA 2'-O-methyltransferase fibrillarin [K14563; EC 2.1.1.-]
* NOP56 (109567213): nucleolar protein 56 [K14564]
* NOP58 (109569644): nucleolar protein 58 isoform X1 [K14565]
* FCF1 (109565353): rRNA-processing protein FCF1 homolog [K14566]
* UTP14A (109555295): U3 small nucleolar RNA-associated protein 14 homolog A [K14567]
* EMG1 (109558905): ribosomal RNA small subunit methyltransferase NEP1 isoform X1 [K14568; EC 2.1.1.260]
* BMS1 (109553841): ribosome biogenesis protein BMS1 homolog [K14569]
* REXO1 (109561998): RNA exonuclease 1 homolog isoform X1 [K14570; EC 3.1.-.-]
* 109562826: uncharacterized protein LOC109562826 isoform X1 [K14570; EC 3.1.-.-]
* REXO5 (109578121): putative RNA exonuclease NEF-sp [K14570; EC 3.1.-.-]
* NVL (109570603): nuclear valosin-containing protein-like [K14571]
* MDN1 (109563906): midasin [K14572]
* RBM28 (109557597): RNA-binding protein 28 [K14573]
* SBDS (109578551): ribosome maturation protein SBDS [K14574]
* AFG2A (109571140): spermatogenesis-associated protein 5-like [K14575]
* AK6 (109574870): adenylate kinase isoenzyme 6 isoform X1 [K18532; EC 2.7.4.3]
